Organism: Desulfamplus magnetovallimortis. Proteins placed by automatic annotation (unreviewed entries).

Sub-pathway: N-formimidoyl-L-glutamate from L-histidine
Step 1 of 3: histidine ammonia-lyase (EC 4.3.1.3). Genes: hutH (MTBBW1_20009, A0A1W1HBN3)
  L-histidine = trans-urocanate + NH4(+) [RHEA:21232]
Step 2 of 3: urocanate hydratase (EC 4.2.1.49). Genes: MTBBW1_20012 (A0A1W1HBP7)
  4-imidazolone-5-propanoate = trans-urocanate + H2O [RHEA:13101]
Step 3 of 3: imidazolonepropionase (EC 3.5.2.7). Genes: hutI (MTBBW1_20013, A0A1W1HBK4)
  4-imidazolone-5-propanoate + H2O = N-formimidoyl-L-glutamate [RHEA:23660]

Not placed at a step:
Other members. Genes: ftcd (MTBBW1_20014, A0A1W1HBF1)

Pathway: L-histidine degradation into L-glutamate (amino-acid degradation) in Desulfamplus magnetovallimortis.
